IMP biosynthesis via de novo pathway in Lodderomyces elongisporus NRRL YB-4239

Class: Purine metabolism. Proteins placed by automatic annotation (unreviewed entries).

Sub-pathway: IMP from 5-formamido-1-(5-phospho-D-ribosyl)imidazole-4-carboxamide
Step 1 of 1: IMP cyclohydrolase (EC 3.5.4.10); phosphoribosylaminoimidazolecarboxamide formyltransferase (EC 2.1.2.3). Genes: LELG_03353 (A5E166)
  IMP + H2O = 5-formamido-1-(5-phospho-D-ribosyl)imidazole-4-carboxamide [RHEA:18445]
  (6R)-10-formyltetrahydrofolate + 5-amino-1-(5-phospho-beta-D-ribosyl)imidazole-4-carboxamide = 5-formamido-1-(5-phospho-D-ribosyl)imidazole-4-carboxamide + (6S)-5,6,7,8-tetrahydrofolate [RHEA:22192]

Sub-pathway: N(1)-(5-phospho-D-ribosyl)glycinamide from 5-phospho-alpha-D-ribose 1-diphosphate
Step 1 of 2: amidophosphoribosyltransferase (EC 2.4.2.14). Genes: LELG_00871 (A5DU35)
  5-phospho-beta-D-ribosylamine + L-glutamate + diphosphate = 5-phospho-alpha-D-ribose 1-diphosphate + L-glutamine + H2O [RHEA:14905]

Sub-pathway: N(2)-formyl-N(1)-(5-phospho-D-ribosyl)glycinamide from N(1)-(5-phospho-D-ribosyl)glycinamide (10-formyl THF route)
Step 1 of 1: phosphoribosylglycinamide formyltransferase 1 (EC 2.1.2.2). Genes: LELG_01293 (A5DVA7)
  N(1)-(5-phospho-beta-D-ribosyl)glycinamide + (6R)-10-formyltetrahydrofolate = N(2)-formyl-N(1)-(5-phospho-beta-D-ribosyl)glycinamide + (6S)-5,6,7,8-tetrahydrofolate + H(+) [RHEA:15053]

Sub-pathway: 5-amino-1-(5-phospho-D-ribosyl)imidazole from N(2)-formyl-N(1)-(5-phospho-D-ribosyl)glycinamide
Step 1 of 2: phosphoribosylformylglycinamidine synthase (EC 6.3.5.3). Genes: LELG_03256 (A5E0W9)
  N(2)-formyl-N(1)-(5-phospho-beta-D-ribosyl)glycinamide + L-glutamine + ATP + H2O = 2-formamido-N(1)-(5-O-phospho-beta-D-ribosyl)acetamidine + L-glutamate + ADP + phosphate + H(+) [RHEA:17129]
Step 2 of 2: phosphoribosylformylglycinamidine cyclo-ligase (EC 6.3.3.1); phosphoribosylamine--glycine ligase (EC 6.3.4.13). Genes: LELG_00858 (A5DU22)
  2-formamido-N(1)-(5-O-phospho-beta-D-ribosyl)acetamidine + ATP = 5-amino-1-(5-phospho-beta-D-ribosyl)imidazole + ADP + phosphate + H(+) [RHEA:23032]
  5-phospho-beta-D-ribosylamine + glycine + ATP = N(1)-(5-phospho-beta-D-ribosyl)glycinamide + ADP + phosphate + H(+) [RHEA:17453]

Sub-pathway: 5-amino-1-(5-phospho-D-ribosyl)imidazole-4-carboxylate from 5-amino-1-(5-phospho-D-ribosyl)imidazole (carboxylase route)
Step 1 of 1: phosphoribosylaminoimidazole carboxylase (EC 4.1.1.21). Genes: LELG_02667 (A5DZ80)
  5-amino-1-(5-phospho-D-ribosyl)imidazole-4-carboxylate + H(+) = 5-amino-1-(5-phospho-beta-D-ribosyl)imidazole + CO2 [RHEA:10792]

Sub-pathway: 5-amino-1-(5-phospho-D-ribosyl)imidazole-4-carboxamide from 5-amino-1-(5-phospho-D-ribosyl)imidazole-4-carboxylate
Step 1 of 2: phosphoribosylaminoimidazolesuccinocarboxamide synthase (EC 6.3.2.6). Genes: LELG_05695 (A5E7V6)
  5-amino-1-(5-phospho-D-ribosyl)imidazole-4-carboxylate + L-aspartate + ATP = (2S)-2-[5-amino-1-(5-phospho-beta-D-ribosyl)imidazole-4-carboxamido]succinate + ADP + phosphate + 2 H(+) [RHEA:22628]
Step 2 of 2: adenylosuccinate lyase (EC 4.3.2.2). Genes: LELG_03207 (A5E0S0)
  N(6)-(1,2-dicarboxyethyl)-AMP = fumarate + AMP [RHEA:16853]
  (2S)-2-[5-amino-1-(5-phospho-beta-D-ribosyl)imidazole-4-carboxamido]succinate = 5-amino-1-(5-phospho-beta-D-ribosyl)imidazole-4-carboxamide + fumarate [RHEA:23920]
